Organism: Glaciihabitans tibetensis. Proteins placed by automatic annotation (unreviewed entries).

Sub-pathway: N(2)-acetyl-L-ornithine from L-glutamate
Step 1 of 4: amino-acid N-acetyltransferase (EC 2.3.1.1); glutamate N-acetyltransferase (EC 2.3.1.35). Genes: argJ (B0I08_102423, A0A2T0VHQ3)
  L-glutamate + acetyl-CoA = N-acetyl-L-glutamate + CoA + H(+) [RHEA:24292]
  N(2)-acetyl-L-ornithine + L-glutamate = N-acetyl-L-glutamate + L-ornithine [RHEA:15349]
Step 2 of 4: acetylglutamate kinase (EC 2.7.2.8). Genes: argB (B0I08_102424, A0A2T0VHQ0)
  N-acetyl-L-glutamate + ATP = N-acetyl-L-glutamyl 5-phosphate + ADP [RHEA:14629]
Step 3 of 4: N-acetyl-gamma-glutamyl-phosphate reductase (EC 1.2.1.38). Genes: argC (B0I08_102422, A0A2T0VHU5)
  N-acetyl-L-glutamate 5-semialdehyde + phosphate + NADP(+) = N-acetyl-L-glutamyl 5-phosphate + NADPH + H(+) [RHEA:21588]

Sub-pathway: carbamoyl phosphate from bicarbonate
Step 1 of 1: carbamoyl-phosphate synthase (glutamine-hydrolyzing) (EC 6.3.5.5). Genes: carA (B0I08_101515, A0A2T0VJG7)
  hydrogencarbonate + L-glutamine + 2 ATP + H2O = carbamoyl phosphate + L-glutamate + 2 ADP + phosphate + 2 H(+) [RHEA:18633]
  L-glutamine + H2O = L-glutamate + NH4(+) [RHEA:15889]
Step 1 of 1: carbamoyl-phosphate synthase (glutamine-hydrolyzing) (EC 6.3.5.5); carbamoyl-phosphate synthase (ammonia) (EC 6.3.4.16). Genes: carB (B0I08_101516, A0A2T0VJH3)
  hydrogencarbonate + L-glutamine + 2 ATP + H2O = carbamoyl phosphate + L-glutamate + 2 ADP + phosphate + 2 H(+) [RHEA:18633]
  hydrogencarbonate + NH4(+) + 2 ATP = carbamoyl phosphate + 2 ADP + phosphate + 2 H(+) [RHEA:18029]

Sub-pathway: L-arginine from L-ornithine and carbamoyl phosphate
Step 2 of 3: argininosuccinate synthase (EC 6.3.4.5). Genes: argG (B0I08_102428, A0A2T0VHW0)
  L-citrulline + L-aspartate + ATP = 2-(N(omega)-L-arginino)succinate + AMP + diphosphate + H(+) [RHEA:10932]
Step 3 of 3: argininosuccinate lyase (EC 4.3.2.1). Genes: argH (B0I08_102429, A0A2T0VHR1)
  2-(N(omega)-L-arginino)succinate = fumarate + L-arginine [RHEA:24020]

Pathway: L-arginine biosynthesis (amino-acid biosynthesis) in Glaciihabitans tibetensis.
